Ubiquinone and other terpenoid-quinone biosynthesis - Brucella pseudogrignonensis
KEGG pathway ops00130
Organism: Brucella pseudogrignonensis (Prokaryotes > Bacteria > Alphaproteobacteria > Brucella)
Genes are placed on KEGG's reference pathway by orthology. The organism may not use every step.
Class: Metabolism > Metabolism of cofactors and vitamins

Ubiquinone (UQ), also called coenzyme Q, and plastoquinone (PQ) are electron carriers in oxidative phosphorylation and photosynthesis, respectively. The quinoid nucleus of ubiquinone is derived from the shikimate pathway; 4-hydroxybenzoate is directly formed from chorismate in bacteria, while it can be formed from either chorismate or tyrosine in yeast. The following biosynthesis of terpenoid moiety involves reactions of prenylation, decarboxylation, and three hydroxylations alternating with three methylations. The order of these reactions are somewhat different between bacteria and yeast. Phylloquinone (vitamin K1), menaquinone (vitamin K2), and tocopherol (vitamin E) are fat-soluble vitamins. Phylloquinone is a compound present in all photosynthetic plants serving as a cofactor for photosystem I-mediated electron transport. Menaquinone is an obligatory component of the electron-transfer pathway in bacteria.

Ubiquinone biosynthesis, O2-independent, prokaryotes, chorismate (+ polyprenyl-PP) => ubiquinol (module M00989, partly present)
(1) Chorismate <=> 4-Hydroxybenzoate. Reaction R01302. No gene is listed for this step.
(2) 4-Hydroxybenzoate + all-trans-Polyprenyl diphosphate => 4-Hydroxy-3-polyprenylbenzoate. all-trans-Polyprenyl diphosphate + 4-Hydroxybenzoate <=> 4-Hydroxy-3-polyprenylbenzoate + Diphosphate (R05000, EC 2.5.1.39). Catalysed by 4-hydroxybenzoate polyprenyltransferase: A8A54_01870.
(3) 4-Hydroxy-3-polyprenylbenzoate => 2-Polyprenylphenol. 2-Polyprenylphenol + CO2 <=> 4-Hydroxy-3-polyprenylbenzoate (R04985, EC 4.1.1.98). Catalysed by 4-hydroxy-3-polyprenylbenzoate decarboxylase: A8A54_10700; flavin prenyltransferase: A8A54_10695.
(4) 2-Polyprenylphenol => 2-Polyprenyl-6-hydroxyphenol. 2-Polyprenylphenol + Prephenate + Acceptor <=> 2-Polyprenyl-6-hydroxyphenol + Phenylpyruvate + CO2 + Reduced acceptor (R13439, EC 1.97.1.15). Catalysed by 2-(all-trans-polyprenyl)phenol 6-hydroxylase (prephenate) UbiU: A8A54_10710; 2-(all-trans-polyprenyl)phenol 6-hydroxylase (prephenate) UbiV: A8A54_10715.
(5) 2-Polyprenyl-6-hydroxyphenol => 2-Polyprenyl-6-methoxyphenol. 2-Polyprenyl-6-hydroxyphenol + S-Adenosyl-L-methionine <=> 2-Polyprenyl-6-methoxyphenol + S-Adenosyl-L-homocysteine (R08769, EC 2.1.1.222). Catalysed by 2-polyprenyl-6-hydroxyphenyl methylase / 3-demethylubiquinone-9 3-methyltransferase: A8A54_16620.
(6) 2-Polyprenyl-6-methoxyphenol => 2-Methoxy-6-all-trans-polyprenyl-1,4-benzoquinol. 2-Polyprenyl-6-methoxyphenol + Prephenate + Acceptor <=> 2-Methoxy-6-all-trans-polyprenyl-1,4-benzoquinol + Phenylpyruvate + CO2 + Reduced acceptor (R13440, EC 1.97.1.15). Catalysed by 2-(all-trans-polyprenyl)phenol 6-hydroxylase (prephenate) UbiU: A8A54_10710; 2-(all-trans-polyprenyl)phenol 6-hydroxylase (prephenate) UbiV: A8A54_10715.
(7) 2-Methoxy-6-all-trans-polyprenyl-1,4-benzoquinol => 5-Methoxy-2-methyl-3-(all-trans-polyprenyl)benzene-1,4-diol. S-Adenosyl-L-methionine + 2-Methoxy-6-all-trans-polyprenyl-1,4-benzoquinol <=> S-Adenosyl-L-homocysteine + 5-Methoxy-2-methyl-3-(all-trans-polyprenyl)benzene-1,4-diol (R09737, EC 2.1.1.201). Catalysed by demethylmenaquinone methyltransferase / 2-methoxy-6-polyprenyl-1,4-benzoquinol methylase: A8A54_08330.
(8) 5-Methoxy-2-methyl-3-(all-trans-polyprenyl)benzene-1,4-diol => 3-Demethylubiquinol. 5-Methoxy-2-methyl-3-(all-trans-polyprenyl)benzene-1,4-diol + Prephenate + Acceptor <=> 3-Demethylubiquinol + Phenylpyruvate + CO2 + Reduced acceptor (R13441, EC 1.97.1.15). Catalysed by 2-(all-trans-polyprenyl)phenol 6-hydroxylase (prephenate) UbiU: A8A54_10710; 2-(all-trans-polyprenyl)phenol 6-hydroxylase (prephenate) UbiV: A8A54_10715.
(9) 3-Demethylubiquinol => Ubiquinol. S-Adenosyl-L-methionine + 3-Demethylubiquinol <=> S-Adenosyl-L-homocysteine + Ubiquinol (R12657, EC 2.1.1.64). Catalysed by 2-polyprenyl-6-hydroxyphenyl methylase / 3-demethylubiquinone-9 3-methyltransferase: A8A54_16620.

Further reactions
* Demethylmenaquinol => Menaquinol. Demethylmenaquinol + S-Adenosyl-L-methionine <=> Menaquinol + S-Adenosyl-L-homocysteine (R09736, EC 2.1.1.163). Catalysed by demethylmenaquinone methyltransferase / 2-methoxy-6-polyprenyl-1,4-benzoquinol methylase: A8A54_08330.
* 2-Polyprenyl-6-methoxyphenol => 2-Methoxy-6-all-trans-polyprenyl-1,4-benzoquinol. 2-Polyprenyl-6-methoxyphenol + Oxygen <=> 2-Methoxy-6-all-trans-polyprenyl-1,4-benzoquinol + H2O (R12658, EC 1.14.13.-). Catalysed by 2-octaprenyl-6-methoxyphenol hydroxylase: A8A54_13245, A8A54_17000.
* Phylloquinone => Phylloquinol. Phylloquinone + NADH + H+ <=> Phylloquinol + NAD+ (R03816, EC 1.6.5.2). Catalysed by NAD(P)H dehydrogenase (quinone): A8A54_20660.
* Menaquinone => Menaquinol. Menaquinone + H+ + NADH <=> Menaquinol + NAD+ (R02964, EC 1.6.5.2). Catalysed by NAD(P)H dehydrogenase (quinone): A8A54_20660.
* 2-Polyprenyl-6-methoxyphenol + Oxygen <=> 2-Polyprenyl-6-methoxy-1,4-benzoquinone + H2O (R08773, EC 1.14.13.-). Catalysed by 2-octaprenyl-6-methoxyphenol hydroxylase: A8A54_13245, A8A54_17000.
* 2-Polyprenyl-6-methoxy-1,4-benzoquinone + S-Adenosyl-L-methionine <=> 2-Polyprenyl-3-methyl-6-methoxy-1,4-benzoquinone + S-Adenosyl-L-homocysteine (R08774). Catalysed by demethylmenaquinone methyltransferase / 2-methoxy-6-polyprenyl-1,4-benzoquinol methylase: A8A54_08330.

Other genes on the map
* A8A54_10705: hypothetical protein [K24843]

Compounds on the reference map, across all species
L-Tyrosine; 4-Hydroxybenzoate; p-Coumaroyl-CoA; Chorismate; Geranyl diphosphate; Geranylgeranyl diphosphate; Ubiquinol; Ubiquinone; trans-Cinnamate; Homogentisate; 4-Coumarate; Menaquinone; Isochorismate; 3-(4-Hydroxyphenyl)pyruvate; Phylloquinone; alpha-Tocopherol; gamma-Tocopherol; 2-Succinylbenzoate; 4-Hydroxybenzoyl-CoA; 2-Succinylbenzoyl-CoA; Phylloquinol; 1,4-Dihydroxy-2-naphthoate; (R)-3-(4-Hydroxyphenyl)lactate; 4-(beta-D-Glucosyloxy)benzoate; all-trans-Nonaprenyl diphosphate; Phytyl diphosphate; 2-Polyprenylphenol; (1R,6R)-6-Hydroxy-2-succinylcyclohexa-2,4-diene-1-carboxylate; Menaquinol; all-trans-Polyprenyl diphosphate; 4-Hydroxy-3-polyprenylbenzoate; Vitamin K1 epoxide; Spirodilactone; Geranylhydroquinone; 2-Phytyl-1,4-naphthoquinone; delta-Tocopherol; beta-Tocopherol; alpha-Tocotrienol; beta-Tocotrienol; gamma-Tocotrienol; delta-Tocotrienol; 1,4-Dihydroxy-2-naphthoyl-CoA; 2-Methyl-6-phytylquinol; 2,3-Dimethyl-5-phytylquinol; 2-Succinyl-5-enolpyruvyl-6-hydroxy-3-cyclohexene-1-carboxylate; Plastoquinol-9; Futalosine; Dehypoxanthine futalosine; Cyclic dehypoxanthine futalosine; 1,4-Dihydroxy-6-naphthoate; Shikonin; 2-Polyprenyl-6-hydroxyphenol; 2-Polyprenyl-6-methoxyphenol; 3,4-Dihydroxy-5-polyprenylbenzoate; 3-Methoxy-4-hydroxy-5-polyprenylbenzoate; 2-Polyprenyl-3-methyl-6-methoxy-1,4-benzoquinone; 2-Polyprenyl-3-methyl-5-hydroxy-6-methoxy-1,4-benzoquinone; 2-Methyl-6-solanyl-1,4-benzoquinol; Geranyl-hydroxybenzoate; 3''-Hydroxy-geranylhydroquinone; Deoxyshikonin; Dihydroechinofuran; Dihydroshikonofuran; Demethylmenaquinol; 2-Methoxy-6-all-trans-polyprenyl-1,4-benzoquinol; 5-Methoxy-2-methyl-3-(all-trans-polyprenyl)benzene-1,4-diol; 2,3-Epoxymenaquinone; 6-Geranylgeranyl-2-methylbenzene-1,4-diol; 6-Geranylgeranyl-2,3-dimethylbenzene-1,4-diol; 3-[(1-Carboxyvinyl)oxy]benzoate; 6-Amino-6-deoxyfutalosine; Demethylphylloquinol; 3-Demethylubiquinol; 2-Carboxy-1,4-naphthoquinone

Related pathways
* Oxidative phosphorylation; Phenylalanine, tyrosine and tryptophan biosynthesis; Terpenoid backbone biosynthesis
